Tricarboxylic acid cycle in Gordonibacter urolithinfaciens

Class: Carbohydrate metabolism. Proteins placed by automatic annotation (unreviewed entries).

Sub-pathway: isocitrate from oxaloacetate
Step 1 of 2: citrate synthase (unknown stereospecificity) (EC 2.3.3.16); citrate (Si)-synthase (EC 2.3.3.1). Genes: GO738_07490 (A0A6N8III1)
  oxaloacetate + acetyl-CoA + H2O = citrate + CoA + H(+) [RHEA:16845]
